Organism: Manihot esculenta. Proteins placed by automatic annotation (unreviewed entries).

Sub-pathway: pyruvate from L-alanine
Step 1 of 1: glycine transaminase (EC 2.6.1.4); alanine--glyoxylate transaminase (EC 2.6.1.44). Genes: MANES_13G025700v8 (A0A2C9UPK6)
  glycine + 2-oxoglutarate = glyoxylate + L-glutamate [RHEA:14089]
  glyoxylate + L-alanine = glycine + pyruvate [RHEA:24248]
Step 1 of 1: alanine--glyoxylate transaminase (EC 2.6.1.44); glycine transaminase (EC 2.6.1.4). Genes: MANES_12G024100v8 (A0A2C9UUX4)
  glyoxylate + L-alanine = glycine + pyruvate [RHEA:24248]
  glycine + 2-oxoglutarate = glyoxylate + L-glutamate [RHEA:14089]

Not placed at a step:
Other members. Genes: MANES_11G012700v8 (A0A2C9UYJ6), MANES_04G150900v8 (A0A2C9W2P7)

Pathway: L-alanine degradation via transaminase pathway (amino-acid degradation) in Manihot esculenta.
